Organism: Streptomyces echinatus. Proteins placed by automatic annotation (unreviewed entries).

Other members. Genes: FHS34_005020 (A0A7W9PY43), FHS34_002396 (A0A7W9UQ18)

Pathway: phytoene biosynthesis (carotenoid biosynthesis) in Streptomyces echinatus.
